# Carbohydrate metabolism > starch metabolism > degradation > sugar translocation > maltose transporter (MEX)

Organism: Oryza brachyantha
Source: MapMan bin assignment (PLAZA 5.0)

Genes assigned to this bin (1):
- LOC102707212 (maltose excess protein 1-like, chloroplastic)

Identifier: 3.2.3.4.1
Parent bin: Carbohydrate metabolism > starch metabolism > degradation > sugar translocation
